Pyridoxine 5'-phosphate biosynthesis in Falco tinnunculus

Class: Cofactor biosynthesis. Proteins placed by automatic annotation (unreviewed entries).

Sub-pathway: pyridoxine 5'-phosphate from D-erythrose 4-phosphate
Step 3 of 5: phosphoserine transaminase (EC 2.6.1.52). Genes: ENSFTIG00000015995.1 (A0A8C4VBX5)
  O-phospho-L-serine + 2-oxoglutarate = 3-phosphooxypyruvate + L-glutamate [RHEA:14329]
